Organism: Drosophila willistoni. Proteins placed by automatic annotation (unreviewed entries).

Sub-pathway: hypotaurine from L-cysteine
Step 1 of 2: cysteine dioxygenase (EC 1.13.11.20). Genes: Dwil\GK21356 (Dwil_GK21356, B4MQY5)
  L-cysteine + O2 = 3-sulfino-L-alanine + H(+) [RHEA:20441]

Pathway: taurine biosynthesis (organosulfur biosynthesis) in Drosophila willistoni.
